Phosphotransferase system (PTS) - Oceaniferula spumae
KEGG pathway osu02060
Organism: Oceaniferula spumae (Prokaryotes > Bacteria > Verrucomicrobiota > Oceaniferula)
Projected from a reference pathway through KEGG orthologs, so not all of it need apply to this organism.
Class: Environmental Information Processing > Membrane transport

Interactions and regulation (reference wiring, genes placed by orthology):
- ptsP/NT6N_36950 [ptsI] activates ptsH by phosphorylation.

Genes:
- ptsP (NT6N_15430): (GenBank) phosphoenolpyruvate--protein phosphotransferase [K08483; EC 2.7.3.9]
- NT6N_36950: phosphoenolpyruvate-protein phosphotransferase [K08483; EC 2.7.3.9]
- ptsH (NT6N_36960): (GenBank) phosphocarrier protein HPr [K02784]
